EMBL GEMs Micromonospora sediminicola DSM 45794: Exchange and demand reactions
Organism: Micromonospora sediminicola DSM 45794
159 reactions.

Boundary reactions, extracellular space, both ways: D-Glucose; H2O; 2',3'-Cyclic AMP; 2',3'-Cyclic CMP; 2',3'-Cyclic GMP; 2',3'-Cyclic UMP; H+; 2-Phosphoglycolate; L-Leucine; 3'-AMP; 3'-cmp; 3'-GMP; 3'-UMP; 4-Hydroxybenzaldehyde; Chloride; Dextrin; Starch; L-Arabinose; Alpha-L-Arabinan (3 subunits); L Arabinitol; Acetoacetate; Acetaldehyde; Choline; N-Acetyl-D-mannosamine; Phosphate; R Acetoin; Acetyl-cystine-bimane; Inosine; Ammonium; Adenine; Agmatine; L-Malate; L-Glutamine; L-Arginine; AMP; Cys-Gly; Maltose; Amylose (n=300 repeat units, alpha-1,4-glc); N-Acetyl-D-glucosamine(anhydrous)N-Acetylmuramic acid; D Arabinose; Fe3+; L-Lysine; Ornithine; L-Aspartate; Potassium; L-Proline; Cellobiose; Bimane; Butanesulfonate; Butyrate (n-C4:0); Benzoate; Calcium; Choline sulfate; Citrate; Magnesium; Mn2+; Co2+; Zinc; Succinate; Formate; CMP; CO2; Cu2+; Cu+; O2; L-Glutamate; Cytidine; Diacetyl; DAMP; Decanoate (n-C10:0); DCMP; DGMP; Dimethyl sulfide; Dimethyl sulfoxide; Deoxyribose; DTMP; Ethanolamine; Ethanesulfonate; Ethanesulfonate; Fe2+; Enterochelin; Fumarate; D-Galactose; Galactomannan(n=4 repeat units mannose, alpha-1,4 man); Galactomannan (n=600 repeat units mannose, alpha-1,4 man); Galactomannan(n=6 repeat units mannose, alpha-1,4 man); Reduced glutathione; D Gluconate; Beta-1,3/1,4-glucan (Barley, n=6, Glc beta1->3,4 Glc); Beta-1,3/1,4-glucan (Barley, n=4, Glc beta1->3,4 Glc); Glycerol 3-phosphate; Glycine betaine; Glycogen (n=1500 repeat units) (glc alpha 1,4/6 glc); GMP; Guanosine; Guanine; Hydrogen sulfide; 3-hydroxycinnamic acid; Protoheme; Hexanesulfonate; L-Histidine; 4-Hydroxyphenylacetate; 3-(3-hydroxy-phenyl)propionate; Hypoxanthine; Taurine; L-Isoleucine; IMP; Myo-Inositol; Isethionic acid; Isethionate; Alpha L Arabinan; Lactose; L-Lactate; Laminaribiose; Laminarin (n=30 repeat units, beta -1,3 glc); Maltoheptaose; Mannotetraose; Undecaprenyl-diphospho-N-acetylmuramoyl-(N-acetylglucosamine)-L-ala-D-glu-meso-2,6-diaminopimeloyl-D-ala-D-ala; Methanesulfonate; NMN; Nitrite; UMP; Nitric oxide; Undecaprenyl diphosphate galactose-rhamnose-mannose-abequose-acetyl; Octanoate (n-C8:0); Phenylacetic acid; Phthiocerol dimycocerosate A (Mtb); (R)-Pantothenate; Propionate (n-C3:0); L-Prolinylglycine; Putrescine; P-methyltoluene; Pyridoxine; Sulfate; Urate; L-Valine; Raffinose; Ribitol; Spermidine; D-Ribose; Salmochelin-S4; Sulfur; Sucrose; Sulfoacetate; D-tartrate; Toluene; Trehalose; Uracil; Xanthosine 5'-phosphate; Xanthosine.

Boundary reactions, extracellular space, both ways: Xylan (12 backbone units, 3 glcur side chain); Xylan (4 backbone units, 1 glcur side chain); Xylan (8 backbone units, 2 glcur side chain); Xylotriose; D-Xylose; Xylobiose.

Boundary reactions, cytosol, leaves the system: 4-Hydroxy-benzyl alcohol; 5'-deoxyribose; Siroheme.